Heme biosynthesis in Pseudoclavibacter Marseille-Q3772

Genome GCF_916618895.1 (Actinomycetota); 10 of 14 orthologous groups present.

- GlnS, Glutamyl-tRNA synthetase (COG0008; EC 6.1.1.17): LG370_RS04925 (WP_225751681.1, 502 aa)
  tRNA(Glu) + L-glutamate + ATP = L-glutamyl-tRNA(Glu) + AMP + diphosphate
- HemA, Glutamyl-tRNA reductase (COG0373; EC 1.2.1.70): LG370_RS06125 (WP_225751901.1, 423 aa)
  (S)-4-amino-5-oxopentanoate + tRNA(Glu) + NADP(+) = L-glutamyl-tRNA(Glu) + NADPH + H(+)
- HemL, Glutamate-1-semialdehyde aminotransferase (COG0001; EC 5.4.3.8): LG370_RS07800 (WP_225752192.1, 460 aa)
  (S)-4-amino-5-oxopentanoate = 5-aminolevulinate
- HemB, Delta-aminolevulinic acid dehydratase (porphobilinogen synthase) (COG0113; EC 4.2.1.24): LG370_RS06090 (WP_225751894.1, 325 aa)
  2 5-aminolevulinate = porphobilinogen + 2 H2O + H(+)
- HemC, Porphobilinogen deaminase (COG0181; EC 2.5.1.61): LG370_RS06100 (WP_225751896.1, 319 aa)
  4 porphobilinogen + H2O = hydroxymethylbilane + 4 NH4(+)
- HemD, Uroporphyrinogen-III synthase (COG1587; EC 4.2.1.75): LG370_RS05795 (WP_225751839.1, 280 aa), LG370_RS06095 (WP_225751895.1, 239 aa)
  hydroxymethylbilane = uroporphyrinogen III + H2O
- HemE, Uroporphyrinogen-III decarboxylase (COG0407; EC 4.1.1.37): LG370_RS06120 (WP_225751900.1, 369 aa)
  uroporphyrinogen III + 4 H(+) = coproporphyrinogen III + 4 CO2
- HemN, Coproporphyrinogen III oxidase, SAM-dependent (COG0635; EC 1.3.98.3): LG370_RS01335 (WP_225751050.1, 405 aa)
  coproporphyrinogen III + 2 S-adenosyl-L-methionine = protoporphyrinogen IX + 2 5'-deoxyadenosine + 2 L-methionine + 2 CO2
- HemY, Protoporphyrinogen IX oxidase (COG1232; EC 1.3.3.4): LG370_RS06115 (WP_225751899.1, 471 aa)
  protoporphyrinogen IX + 3 O2 = protoporphyrin IX + 3 H2O2
- HemH, Protoheme ferro-lyase (ferrochelatase) (COG0276; EC 4.99.1.1): LG370_RS06105 (WP_225751897.1, 413 aa)
Not found in this genome: HemF (COG0408), FldA (COG0716), HemJ (COG1981), CysG2 (COG1648)
